# DNA damage response > homologous recombination repair (HR) > BRCC DNA-damage response complex > component BRCA2

Organism: Lonicera japonica
Source: MapMan bin assignment (PLAZA 5.0)

Genes assigned to this bin (1):
- Lj2C68T2

Identifier: 14.3.2.1
Parent bin: DNA damage response > homologous recombination repair (HR) > BRCC DNA-damage response complex
